Organism: Desulfofustis glycolicus DSM 9705. Proteins placed by automatic annotation (unreviewed entries).

Sub-pathway: sn-glycerol 3-phosphate from glycerol
Step 1 of 1: glycerol kinase (EC 2.7.1.30). Genes: glpK (SAMN02745124_00814, A0A1M5TN09)
  glycerol + ATP = sn-glycerol 3-phosphate + ADP + H(+) [RHEA:21644]

Not placed at a step:
Other members. Genes: SAMN02745124_00815 (A0A1M5TN59)

Pathway: glycerol degradation via glycerol kinase pathway (polyol metabolism) in Desulfofustis glycolicus DSM 9705.
